Organism: Mus musculus (translated from human by orthology)
Evidence: text mining, prediction, high-throughput screens or automatic expansion of pathway diagrams; not curated as such by hand

Text-mined or predicted regulation:
Transcription factors without a cited paper, each regulates transcription of [this gene product]: E2f1, Foxa1, Hnf4a, Tfap2c, Znf263 [PAZAR, DoRothEA confidence D]; Mbd2 [ReMap, DoRothEA confidence D]; Stat1 [HOCOMOCO, JASPAR, PAZAR, DoRothEA confidence C]

Target: Gp5
Identifier: Q9QZU3